EMBL GEMs Corynebacterium epidermidicanis DSM 45586: Threonine and Lysine Metabolism
Organism: Corynebacterium epidermidicanis DSM 45586
12 reactions and 14 genes.
The model file names no subsystems; reactions are grouped by the subsystem or pathway that their identifiers have in BiGG, VMH, KEGG or MetaCyc, so a group may be only a fragment of its pathway.

1. Aspartate kinase (ASPK), EC 2.7.2.4
   L-Aspartate + ATP ⇌ 4-Phospho-L-aspartate + ADP  (cytosol)
   Genes: WP_047239412.1

2. Aspartate-semialdehyde dehydrogenase (ASAD), EC 1.2.1.11
   L-Aspartate 4-semialdehyde + Nicotinamide adenine dinucleotide phosphate + Phosphate ⇌ 4-Phospho-L-aspartate + H+ + Nicotinamide adenine dinucleotide phosphate - reduced  (cytosol)
   Genes: WP_047239413.1

3. Homoserine dehydrogenase (NADPH) (HSDy), EC 1.1.1.3
   L-Homoserine + Nicotinamide adenine dinucleotide phosphate ⇌ L-Aspartate 4-semialdehyde + H+ + Nicotinamide adenine dinucleotide phosphate - reduced  (cytosol)
   Genes: WP_047239986.1

4. Dihydrodipicolinate synthase (DHDPS)
   L-Aspartate 4-semialdehyde + Pyruvate → 2,3-Dihydrodipicolinate + H+ + 2 H2O  (cytosol)
   Genes: WP_047240412.1 or WP_047240804.1

5. Dihydrodipicolinate reductase (NADPH) (DHDPRy), EC 1.3.1.26
   2,3-Dihydrodipicolinate + H+ + Nicotinamide adenine dinucleotide phosphate - reduced → Nicotinamide adenine dinucleotide phosphate + 2,3,4,5-Tetrahydrodipicolinate  (cytosol)
   Genes: WP_047240414.1

6. Tetrahydrodipicolinate succinylase (THDPS), EC 2.3.1.117
   H2O + Succinyl-CoA + 2,3,4,5-Tetrahydrodipicolinate → Coenzyme A + N-Succinyl-2-L-amino-6-oxoheptanedioate  (cytosol)
   Genes: WP_047239946.1

7. Succinyldiaminopimelate transaminase (SDPTA), EC 2.6.1.17
   2-Oxoglutarate + N-Succinyl-LL-2,6-diaminoheptanedioate ⇌ L-Glutamate + N-Succinyl-2-L-amino-6-oxoheptanedioate  (cytosol)
   Genes: WP_047239938.1 or WP_047240118.1

8. Homoserine kinase (HSK), EC 2.7.1.39
   ATP + L-Homoserine → ADP + H+ + O-Phospho-L-homoserine  (cytosol)
   Genes: WP_047239988.1

9. Threonine synthase (THRS), EC 4.2.3.1
   H2O + O-Phospho-L-homoserine → Phosphate + L-Threonine  (cytosol)
   Genes: WP_083984496.1

10. Succinyl-diaminopimelate desuccinylase (SDPDS), EC 3.5.1.18
   H2O + N-Succinyl-LL-2,6-diaminoheptanedioate → LL-2,6-Diaminoheptanedioate + Succinate  (cytosol)
   Genes: WP_047240919.1

11. Diaminopimelate epimerase (DAPE), EC 5.1.1.7
   LL-2,6-Diaminoheptanedioate ⇌ Meso-2,6-Diaminoheptanedioate  (cytosol)

12. Diaminopimelate decarboxylase (DAPDC), EC 4.1.1.20
   Meso-2,6-Diaminoheptanedioate + H+ → CO2 + L-Lysine  (cytosol)
   Genes: WP_047239985.1 or WP_083984298.1

Genes: WP_047239413.1, WP_047239412.1, WP_047239985.1, WP_083984298.1, WP_047240414.1, WP_047240412.1, WP_047240804.1, WP_047239986.1, WP_047239988.1, WP_047240919.1, WP_047239938.1, WP_047240118.1, WP_047239946.1, WP_083984496.1